Organism: Aliidiomarina shirensis. Proteins placed by automatic annotation (unreviewed entries).

Sub-pathway: UDP-alpha-D-glucuronate from UDP-alpha-D-glucose
Step 1 of 1: UDP-glucose 6-dehydrogenase (EC 1.1.1.22). Genes: CWE13_04945 (A0A432WU69)
  UDP-alpha-D-glucose + 2 NAD(+) + H2O = UDP-alpha-D-glucuronate + 2 NADH + 3 H(+) [RHEA:23596]

Pathway: UDP-alpha-D-glucuronate biosynthesis (nucleotide-sugar biosynthesis) in Aliidiomarina shirensis.
